Pathway: Glyoxylate and dicarboxylate metabolism - Thermothielavioides terrestris
KEGG pathway ttt00630
Organism: Thermothielavioides terrestris (Eukaryotes > Fungi > Ascomycetes > Sordariomycetes)
Derived from the reference map by orthology, which does not show that the pathway is active here.
Class: Metabolism > Carbohydrate metabolism

[Glyoxylate cycle (module M00012, complete in this genome)]
1) Acetyl-CoA + Oxaloacetate <=> Citrate. Citrate + CoA <=> Acetyl-CoA + H2O + Oxaloacetate (R00351, EC 2.3.3.1, 2.3.3.5). Catalysed by citrate synthase: THITE_2124456, THITE_2111261.
2) Citrate <=> cis-Aconitate. Citrate <=> cis-Aconitate + H2O (R01325, EC 4.2.1.3). Catalysed by aconitate hydratase: THITE_2155001.
3) cis-Aconitate <=> Isocitrate. Isocitrate <=> cis-Aconitate + H2O (R01900, EC 4.2.1.3). Catalysed by aconitate hydratase: THITE_2155001.
4) Isocitrate => Glyoxylate. Isocitrate <=> Succinate + Glyoxylate (R00479, EC 4.1.3.1). Catalysed by isocitrate/methylisocitrate lyase: THITE_2108794, THITE_2111311.
5) Acetyl-CoA + Glyoxylate <=> (S)-Malate. (S)-Malate + CoA <=> Acetyl-CoA + H2O + Glyoxylate (R00472, EC 2.3.3.9). Catalysed by malate synthase: THITE_2111691.
6) (S)-Malate <=> Oxaloacetate. (S)-Malate + NAD+ <=> Oxaloacetate + NADH + H+ (R00342, EC 1.1.1.37). Catalysed by malate dehydrogenase: THITE_2120059, THITE_66001.

[Photorespiration (module M00532, partly present)]
1) D-Ribulose 1,5-bisphosphate => 2-Phosphoglycolate + 3-Phospho-D-glycerate. Reaction R03140. No gene is listed for this step.
2) 2-Phosphoglycolate => Glycolate. Reaction R01334. No gene is listed for this step.
3) Glycolate + Oxygen <=> Glyoxylate + Hydrogen peroxide. Reaction R00475. No gene is listed for this step.
4) Hydrogen peroxide => Oxygen. 2 Hydrogen peroxide <=> Oxygen + 2 H2O (R00009, EC 1.11.1.6). Catalysed by catalase: cat1 (THITE_42931).
5) From the product of step 3: Glyoxylate + L-Glutamate => 2-Oxoglutarate + Glycine. Glycine + 2-Oxoglutarate <=> Glyoxylate + L-Glutamate (R00372, EC 2.6.1.44). Catalysed by alanine-glyoxylate transaminase / serine-glyoxylate transaminase / serine-pyruvate transaminase: THITE_2123604.
* Alternative to step 5: Glyoxylate => Glycine. L-Alanine + Glyoxylate <=> Pyruvate + Glycine (R00369, EC 2.6.1.44). Catalysed by alanine-glyoxylate transaminase / serine-glyoxylate transaminase / serine-pyruvate transaminase: THITE_2123604.
6) Glycine => L-Serine. 5,10-Methylenetetrahydrofolate + Glycine + H2O <=> Tetrahydrofolate + L-Serine (R00945, EC 2.1.2.1). Catalysed by glycine hydroxymethyltransferase: THITE_2111027, THITE_2117287.
7) L-Serine + Glyoxylate <=> Hydroxypyruvate + Glycine (R00588, EC 2.6.1.45). Catalysed by alanine-glyoxylate transaminase / serine-glyoxylate transaminase / serine-pyruvate transaminase: THITE_2123604.
8) Hydroxypyruvate => D-Glycerate. D-Glycerate + NAD+ <=> Hydroxypyruvate + NADH + H+ (R01388, EC 1.1.1.26). Catalysed by glyoxylate reductase: THITE_2116109.
9) D-Glycerate => 3-Phospho-D-glycerate. ATP + D-Glycerate <=> ADP + 3-Phospho-D-glycerate (R01514, EC 2.7.1.31). Catalysed by D-glycerate 3-kinase: THITE_2122738.
10) From the product of step 7: Glycine => Ammonia. Glycine + Tetrahydrofolate + NAD+ <=> 5,10-Methylenetetrahydrofolate + Ammonia + CO2 + NADH + H+ (R01221, EC 1.4.1.27). Catalysed by glycine cleavage system P protein (glycine dehydrogenase): THITE_2111253; dihydrolipoyl dehydrogenase: THITE_2116698; glycine cleavage system T protein (aminomethyltransferase): THITE_2113061; glycine cleavage system H protein: THITE_2107732.

[Further reactions]
* Acetyl-CoA => Acetoacetyl-CoA. 2 Acetyl-CoA <=> CoA + Acetoacetyl-CoA (R00238, EC 2.3.1.9). Catalysed by acetyl-CoA C-acetyltransferase: THITE_2115011, THITE_2156279.
* Formate <=> CO2. Formate + NAD+ <=> H+ + CO2 + NADH (R00519, EC 1.17.1.9). Catalysed by formate dehydrogenase: THITE_2108335.
* Oxalate => Oxalyl-CoA. ATP + Oxalate + CoA <=> AMP + Diphosphate + Oxalyl-CoA (R01558, EC 6.2.1.8). Catalysed by oxalate---CoA ligase: THITE_2109085.
* Glycolate <=> Glyoxylate. Glycolate + NAD+ <=> Glyoxylate + NADH + H+ (R00717, EC 1.1.1.26). Catalysed by glyoxylate reductase: THITE_2116109.
* L-Glutamate => L-Glutamine. ATP + L-Glutamate + Ammonia <=> ADP + Orthophosphate + L-Glutamine (R00253, EC 6.3.1.2). Catalysed by glutamine synthetase: THITE_2111259, THITE_2170008, THITE_66942.
* Acetate => Acetyl-CoA. ATP + Acetate + CoA <=> AMP + Diphosphate + Acetyl-CoA (R00235, EC 6.2.1.1). Catalysed by acetyl-CoA synthetase: THITE_2123958.
* 4-Hydroxy-2-oxoglutarate <=> Pyruvate + Glyoxylate (R00470, EC 4.1.3.16). Catalysed by 4-hydroxy-2-oxoglutarate aldolase: THITE_2041371, THITE_2110019, THITE_2122366.
* N-Formylderivatives => Formate. Formamide + H2O <=> Formate + Ammonia (R00524, EC 3.5.1.49). Catalysed by formamidase: THITE_2129545.
* N-Formylderivatives => Formate. 10-Formyltetrahydrofolate + H2O <=> Formate + Tetrahydrofolate (R00944, EC 3.5.1.10). Catalysed by formyltetrahydrofolate deformylase: THITE_2111163.

[Compounds on the reference map, across all species]
Oxygen; CO2; Ammonia; Pyruvate; Acetyl-CoA; L-Glutamate; 2-Oxoglutarate; Hydrogen peroxide; Oxaloacetate; Glycine; Succinate; Glyoxylate; Formate; L-Glutamine; L-Serine; Succinyl-CoA; Propanoyl-CoA; Butanoyl-CoA; (S)-Malate; Citrate; Glycolate; Hydroxypyruvate; 3-Phospho-D-glycerate; Oxalate; D-Glycerate; Glycolaldehyde; Isocitrate; Oxalyl-CoA; Acetoacetyl-CoA; cis-Aconitate; meso-Tartaric acid; 2-Phospho-D-glycerate; (S)-Methylmalonyl-CoA; Formyl-CoA; Crotonoyl-CoA; Pentanoyl-CoA; (R,R)-Tartaric acid; Dihydroxyfumarate; 2-Phosphoglycolate; 4-Hydroxy-2-oxoglutarate; 2-Hydroxy-3-oxopropanoate; D-Ribulose 1,5-bisphosphate; (R)-Methylmalonyl-CoA; Ethylene glycol; Mesaconate; 3-Ethylmalate; 3-Oxalomalate; 3-Propylmalate; Formyl phosphate; 2-Hydroxy-3-oxoadipate; 2-Hydroxy-3-oxosuccinate; trans-2,3-Epoxysuccinate; (R)-3-Hydroxybutanoyl-CoA; L-threo-3-Methylaspartate; L-Malyl-CoA; L-erythro-3-Methylmalyl-CoA; 2-Methylfumaryl-CoA; N-Formylderivatives; (2S)-Ethylmalonyl-CoA; (2S)-Methylsuccinyl-CoA; (2R)-Ethylmalonyl-CoA

[Modules complete in this genome]
* Glyoxylate cycle (M00012)
* Glycine cleavage system (M00621)
